One subsystem of Gut microbiome atlas model msp_0181, a genome-scale metabolic model of unclassified Marvinbryantia (metagenomic species pangenome msp_0181): 7 reactions.
The model file names no subsystems; reactions are grouped by the subsystem or pathway that their identifiers have in BiGG, VMH, KEGG or MetaCyc, so a group may be only a fragment of its pathway.

1. ATP:D-glucose 6-phosphotransferase, EC 2.7.1.1, 2.7.1.2
   ATP + D-Glucose → ADP + D-glucose-6-phosphate  (cytosol)

2. myo-Inositol:NAD+ 2-oxidoreductase, EC 1.1.1.18
   NADH + H+ + 2-Inosose → NAD + L-Inositol  (cytosol)

3. 1D-myo-Inositol 3-phosphate phosphahydrolase, EC 3.1.3.25
   H2O + Inositol 3-phosphate → Phosphate + H+ + L-Inositol  (cytosol)

4. dTTP:alpha-D-glucose-1-phosphate thymidylyltransferase, EC 2.7.7.24, 2.7.7.33
   Glucose-1-phosphate + TTP ⇌ PPi + dTDPglucose  (cytosol)

5. dTDPglucose 4,6-hydro-lyase, EC 4.2.1.46
   dTDPglucose → H2O + dTDP-4-oxo-6-deoxy-D-glucose  (cytosol)

6. dTDP-4-dehydro-6-deoxy-D-glucose 3,5-epimerase, EC 5.1.3.13
   dTDP-4-oxo-6-deoxy-D-glucose ⇌ dTDP-4-oxo-L-rhamnose  (cytosol)

7. dTDP-6-deoxy-L-mannose:NADP+ 4-oxidoreductase, EC 1.1.1.133
   NADPH + H+ + dTDP-4-oxo-L-rhamnose → NADP + dTDP-rhamnose  (cytosol)

Subsystem: Streptomycin biosynthesis